Phospholipid metabolism in Allocoleopsis franciscana PCC 7113

Class: Lipid metabolism. Proteins placed by automatic annotation (unreviewed entries).

Member: acyl phosphate:glycerol-3-phosphate acyltransferase (EC 2.3.1.275). Genes: plsY (Mic7113_5295, K9WMD7)
  an acyl phosphate + sn-glycerol 3-phosphate = a 1-acyl-sn-glycero-3-phosphate + phosphate [RHEA:34075]
Member: phosphate acyltransferase (EC 2.3.1.274). Genes: plsX (Mic7113_3694, K9WI06)
  a fatty acyl-[ACP] + phosphate = an acyl phosphate + holo-[ACP] [RHEA:42292]
